EMBL GEMs Pedobacter rhizosphaerae DSM 18610: Energy Metabolism
Organism: Pedobacter rhizosphaerae DSM 18610
4 reactions and 2 genes.
The model file names no subsystems; reactions are grouped by the subsystem or pathway that their identifiers have in BiGG, VMH, KEGG or MetaCyc, so a group may be only a fragment of its pathway.

1. Quinon:iron(III) oxidoreductase
   2 Fe3+ [extracellular space] + Ubiquinol [cytosol] -> 2 Fe2+ [extracellular space] + 2 H+ [extracellular space] + Ubiquinone [cytosol]

2. Flavodoxin : nadp reductase
   2 Flavodoxin reduced + H+ + NADH + 2 NADP+ <-> 2 Flavodoxin semi oxidized + NAD+ + 2 NADPH  (cytosol)

3. Rubredoxin oxidoreductase
   NADH + 2 Rubredoxin oxidized -> H+ + NAD+ + 2 Rubredoxin reduced  (cytosol)
   Genes: WP_090881712.1 and WP_090882633.1

4. Rubredoxin oxygen reductase
   4 H+ + O2 + 4 Rubredoxin reduced -> 2 H2O + 4 Rubredoxin oxidized  (cytosol)